Pathway: Fructose and mannose metabolism - Erwinia sp. E602
KEGG pathway erwe00051
Organism: Erwinia sp. E602 (Prokaryotes > Bacteria > Enterobacteria > Erwinia)
The steps and any description are KEGG's general ones. This genome's genes are matched to them by orthology.
Class: Metabolism > Carbohydrate metabolism

## Reactions
- D-Fructose 6-phosphate <=> D-Mannose 6-phosphate. D-Mannose 6-phosphate <=> D-Fructose 6-phosphate (R00772, EC 5.3.1.8). Catalysed by mannose-6-phosphate isomerase: manA (GKQ23_11550).
- D-Fructose => D-Fructose 6-phosphate. ATP + D-Fructose <=> ADP + D-Fructose 6-phosphate (R00760, EC 2.7.1.4). Catalysed by fructokinase: GKQ23_09970, GKQ23_10455, GKQ23_18830.
- D-Fructose 6-phosphate => D-Fructose 1,6-bisphosphate. ATP + D-Fructose 6-phosphate <=> ADP + D-Fructose 1,6-bisphosphate (R00756, EC 2.7.1.11). Catalysed by 6-phosphofructokinase 1: GKQ23_21405, pfkA (GKQ23_22925).
- D-Fructose 1,6-bisphosphate => D-Fructose 6-phosphate. D-Fructose 1,6-bisphosphate + H2O <=> D-Fructose 6-phosphate + Orthophosphate (R00762, EC 3.1.3.11). Catalysed by fructose-1,6-bisphosphatase II: glpX (GKQ23_22830); fructose-1,6-bisphosphatase I: GKQ23_20990.
- D-Fructose 1,6-bisphosphate <=> D-Glyceraldehyde 3-phosphate. D-Fructose 1,6-bisphosphate <=> Glycerone phosphate + D-Glyceraldehyde 3-phosphate (R01068, EC 4.1.2.13). Catalysed by fructose-bisphosphate aldolase, class II: fbaA (GKQ23_05250).
- D-Glyceraldehyde 3-phosphate <=> Glycerone phosphate (R01015, EC 5.3.1.1). Catalysed by triosephosphate isomerase (TIM): GKQ23_01150, tpiA (GKQ23_22855).
- D-Fructose 1-phosphate <=> Glycerone phosphate + D-Glyceraldehyde (R02568, EC 4.1.2.13). Catalysed by fructose-bisphosphate aldolase, class II: fbaA.
- D-Fructose => D-Fructose 1-phosphate. Protein N(pi)-phospho-L-histidine + D-Fructose <=> Protein histidine + D-Fructose 1-phosphate (R03232, EC 2.7.1.202). Catalysed by fructose PTS system EIIA component: GKQ23_09940; fructose PTS system EIIB component: GKQ23_09945; fructose PTS system EIIBC or EIIC component: fruA (GKQ23_08720), GKQ23_09950.
- D-Mannose => D-Mannose 6-phosphate. Protein N(pi)-phospho-L-histidine + D-Mannose <=> Protein histidine + D-Mannose 6-phosphate (R02630, EC 2.7.1.191). Catalysed by mannose PTS system EIIAB component: manX (GKQ23_13880); mannose PTS system EIIC component: GKQ23_13885; mannose PTS system EIID component: manZ (GKQ23_13890).
- 2-(alpha-D-Mannosyl)-3-phosphoglycerate => 2-O-(alpha-D-Mannosyl)-D-glycerate. 2-(alpha-D-Mannosyl)-3-phosphoglycerate + H2O <=> 2-O-(alpha-D-Mannosyl)-D-glycerate + Orthophosphate (R05790, EC 3.1.3.70). Catalysed by mannosyl-3-phosphoglycerate phosphatase: GKQ23_15245.
- L-Rhamnose <=> L-Rhamnulose (R02437, EC 5.3.1.14). Catalysed by L-rhamnose isomerase: GKQ23_12320.
- L-Rhamnulose => L-Rhamnulose 1-phosphate. ATP + L-Rhamnulose <=> ADP + L-Rhamnulose 1-phosphate (R03014, EC 2.7.1.5). Catalysed by rhamnulokinase: rhaB (GKQ23_12325).
- L-Rhamnulose 1-phosphate => (S)-Lactaldehyde + Glycerone phosphate. L-Rhamnulose 1-phosphate <=> Glycerone phosphate + (S)-Lactaldehyde (R02263, EC 4.1.2.19). Catalysed by rhamnulose-1-phosphate aldolase: rhaD (GKQ23_12315).
- 2,4-Diketo-3-deoxy-L-fuconate => (S)-Lactate. 2,4-Diketo-3-deoxy-L-fuconate + H2O <=> (S)-Lactate + Pyruvate (R10691, EC 3.7.1.26). Catalysed by 2,4-didehydro-3-deoxy-L-rhamnonate hydrolase: GKQ23_10025.
- alpha-D-Glucose <=> D-Fructose (R00878, EC 5.3.1.5). Catalysed by xylose isomerase: GKQ23_14950, xylA (GKQ23_17970).
- D-Allose 6-phosphate <=> D-Allulose 6-phosphate (R09030, EC 5.3.1.6). Catalysed by ribose 5-phosphate isomerase B: rpiB (GKQ23_01130).
- L-Fucono-1,5-lactone => L-Fuconate. L-Fucono-1,5-lactone + H2O <=> L-Fuconate (R10689, EC 3.1.1.120). Catalysed by L-fucono-1,5-lactonase: GKQ23_10035.
- L-Fuconate => 2-Dehydro-3-deoxy-L-fuconate. L-Fuconate <=> 2-Dehydro-3-deoxy-L-fuconate + H2O (R03688, EC 4.2.1.68). Catalysed by L-fuconate dehydratase: GKQ23_10030.
- 2-Dehydro-3-deoxy-L-fuconate => 2,4-Diketo-3-deoxy-L-fuconate. 2-Dehydro-3-deoxy-L-fuconate + NAD+ <=> 2,4-Diketo-3-deoxy-L-fuconate + NADH + H+ (R10690, EC 1.1.1.434). Catalysed by 2-dehydro-3-deoxy-L-fuconate 4-dehydrogenase: GKQ23_10020.
- beta-L-Fucopyranose => L-Fucono-1,5-lactone. beta-L-Fucopyranose + NADP+ <=> L-Fucono-1,5-lactone + NADPH + H+ (R13105, EC 1.1.1.435). Catalysed by L-fucose dehydrogenase: GKQ23_10040.
- D-Mannitol 1-phosphate <=> D-Fructose 6-phosphate. D-Mannitol 1-phosphate + NAD+ <=> D-Fructose 6-phosphate + NADH + H+ (R00758, EC 1.1.1.17). Catalysed by mannitol-1-phosphate 5-dehydrogenase: GKQ23_01610.
- D-Mannitol 1-phosphate <=> Mannitol. D-Mannitol 1-phosphate + H2O <=> Mannitol + Orthophosphate (R02167, EC 3.1.3.22). Catalysed by mannitol-1-/sugar-/sorbitol-6-phosphatase: GKQ23_08250; mannitol-1-/sugar-/sorbitol-6-/2-deoxyglucose-6-phosphatase: hxpB (GKQ23_10685).
- Mannitol => D-Mannitol 1-phosphate. Protein N(pi)-phospho-L-histidine + Mannitol <=> Protein histidine + D-Mannitol 1-phosphate (R02704, EC 2.7.1.197). Catalysed by mannitol PTS system EIICBA or EIICB component: GKQ23_01615.
